Pathway: Thiamine metabolism - Clostridium acetobutylicum EA 2018
KEGG pathway cay00730
Organism: Clostridium acetobutylicum EA 2018 (Prokaryotes > Bacteria > Clostridia > Clostridium)
Projected from a reference pathway through KEGG orthologs, so not all of it need apply to this organism.
Class: Metabolism > Metabolism of cofactors and vitamins

Thiamine salvage pathway, HMP/HET => TMP (module M00899, complete in this genome):
1. 5-(2-Hydroxyethyl)-4-methylthiazole => 4-Methyl-5-(2-phosphooxyethyl)thiazole. ATP + 5-(2-Hydroxyethyl)-4-methylthiazole <=> ADP + 4-Methyl-5-(2-phosphooxyethyl)thiazole (R04448, EC 2.7.1.50). Catalysed by hydroxyethylthiazole kinase: CEA_G3102.
2. New starting compound: 4-Amino-5-hydroxymethyl-2-methylpyrimidine => 4-Amino-2-methyl-5-(phosphooxymethyl)pyrimidine. ATP + 4-Amino-5-hydroxymethyl-2-methylpyrimidine <=> ADP + 4-Amino-2-methyl-5-(phosphooxymethyl)pyrimidine (R03471, EC 2.7.1.49). Catalysed by hydroxymethylpyrimidine/phosphomethylpyrimidine kinase: thiK (CEA_G3101).
3. 4-Amino-2-methyl-5-(phosphooxymethyl)pyrimidine => 4-Amino-5-hydroxymethyl-2-methylpyrimidine diphosphate. ATP + 4-Amino-2-methyl-5-(phosphooxymethyl)pyrimidine <=> ADP + 4-Amino-5-hydroxymethyl-2-methylpyrimidine diphosphate (R04509, EC 2.7.4.7). Catalysed by hydroxymethylpyrimidine/phosphomethylpyrimidine kinase: thiK.
4. 4-Amino-5-hydroxymethyl-2-methylpyrimidine diphosphate + 4-Methyl-5-(2-phosphooxyethyl)thiazole => Thiamin monophosphate. 4-Amino-5-hydroxymethyl-2-methylpyrimidine diphosphate + 4-Methyl-5-(2-phosphooxyethyl)thiazole <=> Diphosphate + Thiamin monophosphate (R03223, EC 2.5.1.3). Catalysed by thiamine-phosphate pyrophosphorylase: CEA_G0506, tenI (CEA_G2927).

Thiamine biosynthesis, prokaryotes, AIR (+ DXP/tyrosine) => TMP/TPP (module M00127, partly present):
1. Sulfur-carrier protein => Adenylyl-[sulfur-carrier protein]. Sulfur-carrier protein + ATP <=> Adenylyl-[sulfur-carrier protein] + Diphosphate (R07459, EC 2.7.7.73). Catalysed by sulfur carrier protein ThiS adenylyltransferase: CEA_G2930.
2. Adenylyl-[sulfur-carrier protein] => Thiocarboxy-[sulfur-carrier protein]. [Enzyme]-S-sulfanylcysteine + Adenylyl-[sulfur-carrier protein] + Reduced acceptor <=> AMP + Thiocarboxy-[sulfur-carrier protein] + [Enzyme]-cysteine + Acceptor (R07461, EC 2.8.1.4). Catalysed by tRNA uracil 4-sulfurtransferase: thiI (CEA_G2978).
3. New starting compound: L-Tyrosine => Iminoglycine. L-Tyrosine + S-Adenosyl-L-methionine + Reduced acceptor <=> Iminoglycine + 4-Cresol + 5'-Deoxyadenosine + L-Methionine + Acceptor (R10246, EC 4.1.99.19). Catalysed by 2-iminoacetate synthase: thiH (CEA_G1370), CEA_G2928.
4. 1-Deoxy-D-xylulose 5-phosphate + Iminoglycine + Thiocarboxy-[sulfur-carrier protein] => 2-[(2R,5Z)-2-Carboxy-4-methylthiazol-5(2H)-ylidene]ethyl phosphate. 1-Deoxy-D-xylulose 5-phosphate + Iminoglycine + Thiocarboxy-[sulfur-carrier protein] <=> 2-[(2R,5Z)-2-Carboxy-4-methylthiazol-5(2H)-ylidene]ethyl phosphate + Sulfur-carrier protein + 2 H2O (R10247, EC 2.8.1.10). Catalysed by thiazole synthase: thiG (CEA_G2929).
5. 2-[(2R,5Z)-2-Carboxy-4-methylthiazol-5(2H)-ylidene]ethyl phosphate => 2-(2-Carboxy-4-methylthiazol-5-yl)ethyl phosphate. Reaction R09977. No gene is listed for this step.
6. New starting compound: Aminoimidazole ribotide => 4-Amino-2-methyl-5-(phosphooxymethyl)pyrimidine. Aminoimidazole ribotide + S-Adenosyl-L-methionine <=> 4-Amino-2-methyl-5-(phosphooxymethyl)pyrimidine + 5'-Deoxyadenosine + L-Methionine + Formate + CO (R03472, EC 4.1.99.17). Catalysed by phosphomethylpyrimidine synthase: thiC (CEA_G3020).
7. 4-Amino-2-methyl-5-(phosphooxymethyl)pyrimidine => 4-Amino-5-hydroxymethyl-2-methylpyrimidine diphosphate. Reaction R04509 (thiK), as in step 3 of module M00899.
8. 4-Amino-5-hydroxymethyl-2-methylpyrimidine diphosphate + 2-(2-Carboxy-4-methylthiazol-5-yl)ethyl phosphate => Thiamin monophosphate. 4-Amino-5-hydroxymethyl-2-methylpyrimidine diphosphate + 2-(2-Carboxy-4-methylthiazol-5-yl)ethyl phosphate <=> Thiamin monophosphate + Diphosphate + CO2 (R10712, EC 2.5.1.3). Catalysed by thiamine-phosphate pyrophosphorylase: CEA_G0506, tenI.
9. Thiamin monophosphate => Thiamin diphosphate. Reaction R00617. No gene is listed for this step.

Further reactions:
* Thiamin monophosphate => Thiamine. Thiamin monophosphate + H2O <=> Thiamine + Orthophosphate (R02135, EC 3.1.3.100). Catalysed by ribosome biogenesis GTPase / thiamine phosphate phosphatase: CEA_G1742.
* Thiamine => Thiamin diphosphate. ATP + Thiamine <=> AMP + Thiamin diphosphate (R00619, EC 2.7.6.2). Catalysed by thiamine pyrophosphokinase: CEA_G1744.
* Thiamin diphosphate => Thiamin monophosphate. Thiamin diphosphate + H2O <=> Thiamin monophosphate + Orthophosphate (R00615, EC 3.6.1.-). Catalysed by ribosome biogenesis GTPase / thiamine phosphate phosphatase: CEA_G1742.
* Thiamin diphosphate => Thiamin triphosphate. Thiamin diphosphate + ADP <=> Thiamin triphosphate + AMP (R11319, EC 2.7.4.3). Catalysed by adenylate kinase: adk (CEA_G3117).
* D-Glyceraldehyde 3-phosphate + Pyruvate => 1-Deoxy-D-xylulose 5-phosphate. Pyruvate + D-Glyceraldehyde 3-phosphate <=> 1-Deoxy-D-xylulose 5-phosphate + CO2 (R05636, EC 2.2.1.7). Catalysed by 1-deoxy-D-xylulose-5-phosphate synthase: CEA_G2091, dxs (CEA_P0105).
* [Enzyme]-cysteine + L-Cysteine => [Enzyme]-S-sulfanylcysteine. [Enzyme]-cysteine + L-Cysteine <=> [Enzyme]-S-sulfanylcysteine + L-Alanine (R07460, EC 2.8.1.7). Catalysed by cysteine desulfurase: nifS (CEA_G2248), CEA_G2979.

Modules complete in this genome:
* Thiamine salvage pathway, HMP/HET => TMP (M00899)
